# NHP2
Organism: Homo sapiens
Evidence: text mining, prediction, high-throughput screens or automatic expansion of pathway diagrams; not curated as such by hand
Identifier: Q9NX24
Protein name: H/ACA ribonucleoprotein complex subunit 2

Text-mined or predicted regulation:
1. Transcription factors without a cited paper, each regulates transcription of NHP2: CTCF, EGR1, ETS1, FOS, HNF4A [PAZAR, DoRothEA confidence D]; E2F4 [ARACNe-GTEx, PAZAR, DoRothEA confidence D]; MYC [ENCODE-proximal]